Pathway: Pantothenate and CoA biosynthesis - Oleiharenicola sp. Vm1
KEGG pathway olv00770
Organism: Oleiharenicola sp. Vm1 (Prokaryotes > Bacteria > Verrucomicrobiota > Oleiharenicola)
Derived from the reference map by orthology, which does not show that the pathway is active here.
Only part of this genome's gene assignments is listed here.
Class: Metabolism > Metabolism of cofactors and vitamins

Pantothenate biosynthesis, valine/L-aspartate => pantothenate (module M00119, partly present):
1) L-Valine <=> 3-Methyl-2-oxobutanoic acid. L-Valine + 2-Oxoglutarate <=> 3-Methyl-2-oxobutanoic acid + L-Glutamate (R01214, EC 2.6.1.42). Catalysed by branched-chain amino acid aminotransferase: ilvE (ACMYLB_11835).
2) 3-Methyl-2-oxobutanoic acid => 2-Dehydropantoate. 5,10-Methylenetetrahydrofolate + 3-Methyl-2-oxobutanoic acid + H2O <=> Tetrahydrofolate + 2-Dehydropantoate (R01226, EC 2.1.2.11). Catalysed by 3-methyl-2-oxobutanoate hydroxymethyltransferase: panB (ACMYLB_06775).
3) 2-Dehydropantoate <=> (R)-Pantoate. Reaction R02472.
4) New starting compound: L-Aspartate => beta-Alanine. L-Aspartate <=> beta-Alanine + CO2 (R00489, EC 4.1.1.11). Catalysed by aspartate 1-decarboxylase: panD (ACMYLB_06795).
5) (R)-Pantoate + beta-Alanine => Pantothenate. ATP + (R)-Pantoate + beta-Alanine <=> AMP + Diphosphate + Pantothenate (R02473, EC 6.3.2.1). Catalysed by pantoate--beta-alanine ligase: panC (ACMYLB_05635), panC (ACMYLB_06780).

Further reactions:
* Pantetheine 4'-phosphate <=> Dephospho-CoA. ATP + Pantetheine 4'-phosphate <=> Diphosphate + Dephospho-CoA (R03035, EC 2.7.7.3). Catalysed by pantetheine-phosphate adenylyltransferase: coaD (ACMYLB_11645).
* Pantetheine 4'-phosphate <=> Dephospho-CoA. Dephospho-CoA + H2O <=> Pantetheine 4'-phosphate + AMP (R03036, EC 3.6.1.9). Catalysed by nucleoside triphosphate diphosphatase: mazG (ACMYLB_12475).
* CoA + Apo-[acyl-carrier protein] => Acyl-carrier protein + Adenosine 3',5'-bisphosphate. CoA + Apo-[acyl-carrier protein] <=> Adenosine 3',5'-bisphosphate + Acyl-carrier protein (R01625, EC 2.7.8.7). Catalysed by holo-[acyl-carrier protein] synthase: acpS (ACMYLB_07310).
* Pyruvate => (S)-2-Acetolactate. (S)-2-Acetolactate + CO2 <=> 2 Pyruvate (R00226, EC 2.2.1.6). Catalysed by acetolactate synthase I/III small subunit: ilvN (ACMYLB_07850).
* (S)-2-Acetolactate => (R)-2,3-Dihydroxy-3-methylbutanoate. (R)-2,3-Dihydroxy-3-methylbutanoate + NADP+ <=> (S)-2-Acetolactate + NADPH + H+ (R04439, EC 1.1.1.86). Catalysed by ketol-acid reductoisomerase: ilvC (ACMYLB_07860).
